# Protein homeostasis > ubiquitin-proteasome system > N-degron pathways > Arg/N-degron pathway > N-terminal modification > Nt-asparagine amidase (NTAN)

Organism: Erigeron canadensis
Source: MapMan bin assignment (PLAZA 5.0)

Genes assigned to this bin (1):
- ECA248G1794

Identifier: 19.2.1.2.1.4
Parent bin: Protein homeostasis > ubiquitin-proteasome system > N-degron pathways > Arg/N-degron pathway > N-terminal modification
